Organism: Spiroplasma culicicola AES-1. Proteins placed by automatic annotation (unreviewed entries).

Other members. Genes: lsp (SCULI_v1c07660, W6A7Y8)

Pathway: lipoprotein biosynthesis (signal peptide cleavage) (protein modification) in Spiroplasma culicicola AES-1.
